Pathway: DNA replication - Crystallibacter crystallopoietes
KEGG pathway acry03030
Organism: Crystallibacter crystallopoietes (Prokaryotes > Bacteria > Actinomycetota > Crystallibacter)
The steps and any description are KEGG's general ones. This genome's genes are matched to them by orthology.
Class: Genetic Information Processing > Replication and repair

[Genes]
- AC20117_00465: DNA polymerase III subunit epsilon [K02342; EC 2.7.7.7]
- AC20117_21515: exonuclease [K02342; EC 2.7.7.7]
- AC20117_17370: DNA polymerase III subunit alpha [K02337; EC 2.7.7.7]
- AC20117_08540: hypothetical protein [K02343; EC 2.7.7.7]
- AC20117_10280: DNA polymerase III subunit delta' [K02341; EC 2.7.7.7]
- AC20117_19025: DNA polymerase III subunit delta [K02340; EC 2.7.7.7]
- AC20117_07360: DNA polymerase III subunit beta [K02338; EC 2.7.7.7]
- AC20117_06200: replicative DNA helicase [K02314; EC 5.6.2.3]
- AC20117_16370: DNA primase [K02316; EC 2.7.7.101]
- AC20117_06240: single-stranded DNA-binding protein [K03111]
- AC20117_19705: hypothetical protein [K03111]
- AC20117_10735: DUF4440 domain-containing protein [K03469; EC 3.1.26.4]
- AC20117_20035: ribonuclease HII [K03470; EC 3.1.26.4]
- AC20117_18075: DNA polymerase I [K02335; EC 2.7.7.7]
- AC20117_16140: DNA ligase (NAD(+)) LigA [K01972; EC 6.5.1.2]
